Abscisate biosynthesis in Citrus sinensis

Class: Plant hormone biosynthesis. Proteins placed by automatic annotation (unreviewed entries).

Member: zeaxanthin epoxidase (EC 1.14.15.21). Genes: CISIN_1g005770mg (A0A067GHY1)
  all-trans-zeaxanthin + 4 reduced [2Fe-2S]-[ferredoxin] + 2 O2 + 4 H(+) = all-trans-violaxanthin + 4 oxidized [2Fe-2S]-[ferredoxin] + 2 H2O [RHEA:32443]
Other members. Genes: CISIN_1g005770mg (A0A067GHP6)
